A KEGG organism pathway
Organism: Massilia oculi (Prokaryotes > Bacteria > Betaproteobacteria > Massilia)
The steps and any description are KEGG's general ones. This genome's genes are matched to them by orthology.

Reaction sequence 1:
Step 1: L-Arginine => N2-Succinyl-L-arginine. Succinyl-CoA + L-Arginine <=> CoA + N2-Succinyl-L-arginine (R00832, EC 2.3.1.109). Catalysed by arginine N-succinyltransferase: DIR46_15360, astA (DIR46_15365).
Step 2: N2-Succinyl-L-arginine => N2-Succinyl-L-ornithine. N2-Succinyl-L-arginine + 2 H2O <=> N2-Succinyl-L-ornithine + CO2 + 2 Ammonia (R04189, EC 3.5.3.23). Catalysed by succinylarginine dihydrolase: astB (DIR46_15375).
Step 3: N2-Succinyl-L-ornithine => N-Succinyl-L-glutamate 5-semialdehyde. N2-Succinyl-L-ornithine + 2-Oxoglutarate <=> N-Succinyl-L-glutamate 5-semialdehyde + L-Glutamate (R04217, EC 2.6.1.81). Catalysed by succinylornithine aminotransferase: DIR46_15355.
Step 4: N-Succinyl-L-glutamate 5-semialdehyde => N-Succinyl-L-glutamate. N-Succinyl-L-glutamate 5-semialdehyde + NAD+ + H2O <=> N-Succinyl-L-glutamate + NADH + H+ (R05049, EC 1.2.1.71). Catalysed by succinylglutamic semialdehyde dehydrogenase: astD (DIR46_15370).
Step 5: N-Succinyl-L-glutamate => L-Glutamate. N-Succinyl-L-glutamate + H2O <=> L-Glutamate + Succinate (R00411, EC 3.5.1.96). Catalysed by succinylglutamate desuccinylase: DIR46_15385.

Reaction sequence 2:
Step 1: L-Glutamate => L-Glutamyl 5-phosphate. ATP + L-Glutamate <=> ADP + L-Glutamyl 5-phosphate (R00239, EC 2.7.2.11). Catalysed by glutamate 5-kinase: DIR46_08335.
Step 2: L-Glutamyl 5-phosphate => L-Glutamate 5-semialdehyde. L-Glutamate 5-semialdehyde + Orthophosphate + NADP+ <=> L-Glutamyl 5-phosphate + NADPH + H+ (R03313, EC 1.2.1.41). Catalysed by glutamate-5-semialdehyde dehydrogenase: DIR46_15655.
Step 3: L-Glutamate 5-semialdehyde <=> (S)-1-Pyrroline-5-carboxylate. L-Glutamate 5-semialdehyde <=> (S)-1-Pyrroline-5-carboxylate + H2O (R03314). Non-enzymatic.
Step 4: (S)-1-Pyrroline-5-carboxylate <=> L-Proline. L-Proline + NADP+ <=> (S)-1-Pyrroline-5-carboxylate + NADPH + H+ (R01251, EC 1.5.1.2). Catalysed by pyrroline-5-carboxylate reductase: DIR46_09415.

Reaction sequence 3:
Step 1: L-Proline => (S)-1-Pyrroline-5-carboxylate. L-Proline + Quinone <=> (S)-1-Pyrroline-5-carboxylate + Hydroquinone (R01253, EC 1.5.5.2). Catalysed by RHH-type transcriptional regulator, proline utilization regulon repressor / proline dehydrogenase / delta 1-pyrroline-5-carboxylate dehydrogenase: putA (DIR46_13635).
Step 2: (S)-1-Pyrroline-5-carboxylate <=> L-Glutamate 5-semialdehyde. L-Glutamate 5-semialdehyde <=> (S)-1-Pyrroline-5-carboxylate + H2O (R03314). Non-enzymatic.
Step 3: L-Glutamate 5-semialdehyde => L-Glutamate. L-Glutamate 5-semialdehyde + NADP+ + H2O <=> L-Glutamate + NADPH + H+ (R13148, EC 1.2.1.88). Catalysed by RHH-type transcriptional regulator, proline utilization regulon repressor / proline dehydrogenase / delta 1-pyrroline-5-carboxylate dehydrogenase: putA.

Reaction sequence 4 (genes listed for only part of it):
Step 1: L-Arginine => Agmatine. L-Arginine <=> Agmatine + CO2 (R00566, EC 4.1.1.19). Catalysed by arginine decarboxylase: DIR46_01525.
Step 2: Agmatine => Putrescine. Reaction R01157. No gene is listed for this step.
Step 3: New starting compound: S-Adenosyl-L-methionine => S-Adenosylmethioninamine. Reaction R00178. No gene is listed for this step.
Step 4: S-Adenosylmethioninamine + Putrescine => Spermidine. S-Adenosylmethioninamine + Putrescine <=> 5'-Methylthioadenosine + Spermidine (R01920, EC 2.5.1.16). Catalysed by spermidine synthase: DIR46_03965.

Further reactions:
N4-Acetylaminobutanal => 4-Acetamidobutanoate. N4-Acetylaminobutanal + NAD+ + H2O <=> 4-Acetamidobutanoate + NADH + H+ (R05050, EC 1.2.1.3). Catalysed by aldehyde dehydrogenase (NAD+): DIR46_08565, DIR46_10390.
(S)-1-Pyrroline-5-carboxylate <=> L-Proline. L-Proline + NAD+ <=> (S)-1-Pyrroline-5-carboxylate + NADH + H+ (R01248, EC 1.5.1.2). Catalysed by pyrroline-5-carboxylate reductase: DIR46_09415.
4-Guanidinobutanamide => 4-Guanidinobutanoate. 4-Guanidinobutanamide + H2O <=> 4-Guanidinobutanoate + Ammonia (R03180, EC 3.5.1.4). Catalysed by amidase: DIR46_22340.
4-Aminobutyraldehyde => 4-Aminobutanoate. 4-Aminobutyraldehyde + NADP+ + H2O <=> 4-Aminobutanoate + NADPH + H+ (R01986, EC 1.2.1.3). Catalysed by aldehyde dehydrogenase (NAD+): DIR46_08565, DIR46_10390.
4-Aminobutyraldehyde => 4-Aminobutanoate. 4-Aminobutyraldehyde + NAD+ + H2O <=> 4-Aminobutanoate + NADH + H+ (R02549, EC 1.2.1.3). Catalysed by aldehyde dehydrogenase (NAD+): DIR46_08565, DIR46_10390.
Creatinine => N-Methylhydantoin. Creatinine + H2O <=> N-Methylhydantoin + Ammonia (R02922, EC 3.5.4.21). Catalysed by cytosine/creatinine deaminase: DIR46_18380.
L-Glutamate 5-semialdehyde => L-Glutamate. L-Glutamate 5-semialdehyde + NAD+ + H2O <=> L-Glutamate + NADH + H+ (R00245, EC 1.2.1.88). Catalysed by RHH-type transcriptional regulator, proline utilization regulon repressor / proline dehydrogenase / delta 1-pyrroline-5-carboxylate dehydrogenase: putA.
(S)-1-Pyrroline-5-carboxylate => L-Glutamate. (S)-1-Pyrroline-5-carboxylate + NAD+ + 2 H2O <=> L-Glutamate + NADH + H+ (R00707, EC 1.2.1.88). Catalysed by RHH-type transcriptional regulator, proline utilization regulon repressor / proline dehydrogenase / delta 1-pyrroline-5-carboxylate dehydrogenase: putA.
L-1-Pyrroline-3-hydroxy-5-carboxylate => Hydroxyproline. Hydroxyproline + NAD+ <=> L-1-Pyrroline-3-hydroxy-5-carboxylate + NADH + H+ (R03291, EC 1.5.1.2). Catalysed by pyrroline-5-carboxylate reductase: DIR46_09415.
L-1-Pyrroline-3-hydroxy-5-carboxylate => Hydroxyproline. Hydroxyproline + NADP+ <=> L-1-Pyrroline-3-hydroxy-5-carboxylate + NADPH + H+ (R03293, EC 1.5.1.2). Catalysed by pyrroline-5-carboxylate reductase: DIR46_09415.
L-4-Hydroxyglutamate semialdehyde => L-erythro-4-Hydroxyglutamate. L-erythro-4-Hydroxyglutamate + NADH + H+ <=> L-4-Hydroxyglutamate semialdehyde + NAD+ + H2O (R05051, EC 1.2.1.88). Catalysed by RHH-type transcriptional regulator, proline utilization regulon repressor / proline dehydrogenase / delta 1-pyrroline-5-carboxylate dehydrogenase: putA.
L-erythro-4-Hydroxyglutamate => (4R)-4-Hydroxy-2-oxoglutarate. L-erythro-4-Hydroxyglutamate + 2-Oxoglutarate <=> (4R)-4-Hydroxy-2-oxoglutarate + L-Glutamate (R05052, EC 2.6.1.1). Catalysed by aspartate aminotransferase: DIR46_23660.
L-1-Pyrroline-3-hydroxy-5-carboxylate => L-erythro-4-Hydroxyglutamate. L-1-Pyrroline-3-hydroxy-5-carboxylate + NAD+ + 2 H2O <=> L-erythro-4-Hydroxyglutamate + NADH + H+ (R04444, EC 1.2.1.88). Catalysed by RHH-type transcriptional regulator, proline utilization regulon repressor / proline dehydrogenase / delta 1-pyrroline-5-carboxylate dehydrogenase: putA.
L-1-Pyrroline-3-hydroxy-5-carboxylate => L-erythro-4-Hydroxyglutamate. L-1-Pyrroline-3-hydroxy-5-carboxylate + NADP+ + 2 H2O <=> L-erythro-4-Hydroxyglutamate + NADPH + H+ (R04445, EC 1.2.1.88). Catalysed by RHH-type transcriptional regulator, proline utilization regulon repressor / proline dehydrogenase / delta 1-pyrroline-5-carboxylate dehydrogenase: putA.
Peptide => L-Proline. Peptide + H2O <=> L-Proline + Peptide (R00135, EC 3.4.11.5). Catalysed by proline iminopeptidase: DIR46_07610, pip (DIR46_13275).

The pathway described above: Arginine and proline metabolism - Massilia oculi
KEGG pathway mtim00330
Class: Metabolism > Amino acid metabolism

Modules complete in this genome:
Proline biosynthesis, glutamate => proline (M00015)
Arginine succinyltransferase pathway, arginine => glutamate (M00879)
Proline degradation, proline => glutamate (M00970)
